# Lipid metabolism > lipid degradation > fatty acid degradation > glyoxylate cycle

Organism: Secale cereale
Source: MapMan bin assignment (PLAZA 5.0)

Lipid metabolism > lipid degradation > fatty acid degradation > glyoxylate cycle > citrate synthase (3):
- GWHGASIY028039
- GWHGASIY042946
- GWHGASIY029037

Lipid metabolism > lipid degradation > fatty acid degradation > glyoxylate cycle > aconitase (5):
- GWHGASIY014747
- GWHGASIY020497
- GWHGASIY029892
- GWHGASIY029920
- GWHGASIY034338

Lipid metabolism > lipid degradation > fatty acid degradation > glyoxylate cycle > isocitrate lyase (1):
GWHGASIY007933

Lipid metabolism > lipid degradation > fatty acid degradation > glyoxylate cycle > malate synthase (3):
- GWHGASIY009389
- GWHGASIY009392
- GWHGASIY043087

Lipid metabolism > lipid degradation > fatty acid degradation > glyoxylate cycle > peroxisomal NAD-dependent malate dehydrogenase (2):
GWHGASIY024066, GWHGASIY028543

Lipid metabolism > lipid degradation > fatty acid degradation > glyoxylate cycle > acetate-malate shunt (2):
- GWHGASIY038852
- GWHGASIY038853

Identifier: 5.7.3.6
Parent bin: Lipid metabolism > lipid degradation > fatty acid degradation
Child terms with annotated genes: Lipid metabolism > lipid degradation > fatty acid degradation > glyoxylate cycle > citrate synthase (3); Lipid metabolism > lipid degradation > fatty acid degradation > glyoxylate cycle > aconitase (5); Lipid metabolism > lipid degradation > fatty acid degradation > glyoxylate cycle > isocitrate lyase (1); Lipid metabolism > lipid degradation > fatty acid degradation > glyoxylate cycle > malate synthase (3); Lipid metabolism > lipid degradation > fatty acid degradation > glyoxylate cycle > peroxisomal NAD-dependent malate dehydrogenase (2); Lipid metabolism > lipid degradation > fatty acid degradation > glyoxylate cycle > acetate-malate shunt (2)
